Organism: Chenopodium quinoa
Source: MapMan bin assignment (PLAZA 5.0)

Genes assigned to this bin (2):
- AUR62032252
- LOC110734409 (photosystem II reaction center W protein, chloroplastic-like)

MapMan bin: Photosynthesis > photophosphorylation > photosystem II > PS-II complex > component PsbW
Identifier: 1.1.1.2.11
Parent bin: Photosynthesis > photophosphorylation > photosystem II > PS-II complex
